TCA cycle in Acidihalobacter prosperus F5
Subsystem of EMBL GEMs Acidihalobacter prosperus F5, a genome-scale metabolic model of Acidihalobacter prosperus F5. It holds 3 reactions and 5 genes.
The model file names no subsystems; reactions are grouped by the subsystem or pathway that their identifiers have in BiGG, VMH, KEGG or MetaCyc, so a group may be only a fragment of its pathway.

1. Pyruvate carboxylase (PC), EC 6.4.1.1
   ATP + Bicarbonate + Pyruvate => ADP + H+ + Oxaloacetate + Phosphate  (cytosol)
   Genes: WP_070079975.1

2. Pyruvate dehydrogenase (dihydrolipoamide dehydrogenase) reversible (PDHcr), EC 1.8.1.4
   NAD+ + Dihydrolipoamide => H+ + NADH + Lipoamide  (cytosol)
   Genes: WP_070077048.1 or WP_070078970.1 or WP_070079986.1

3. Oxoglutarate dehydrogenase (lipoamide) (AKGDa), EC 1.2.4.2
   2-Oxoglutarate + H+ + Lipoamide <=> CO2 + S Succinyldihydrolipoamide  (cytosol)
   Genes: WP_070077050.1

Genes: WP_070077050.1, WP_070079975.1, WP_070077048.1, WP_070078970.1, WP_070079986.1